Isopentenyl diphosphate biosynthesis via DXP pathway in Raphidocelis subcapitata

Class: Isoprenoid biosynthesis. Proteins placed by automatic annotation (unreviewed entries).

Sub-pathway: isopentenyl diphosphate from 1-deoxy-D-xylulose 5-phosphate
Step 1 of 6: 1-deoxy-D-xylulose-5-phosphate reductoisomerase (EC 1.1.1.267). Genes: Rsub_11804 (A0A2V0PM94)
  2-C-methyl-D-erythritol 4-phosphate + NADP(+) = 1-deoxy-D-xylulose 5-phosphate + NADPH + H(+) [RHEA:13717]
Step 4 of 6: 2-C-methyl-D-erythritol 2,4-cyclodiphosphate synthase (EC 4.6.1.12). Genes: Rsub_04689 (A0A2V0P4F5)
  4-CDP-2-C-methyl-D-erythritol 2-phosphate = 2-C-methyl-D-erythritol 2,4-cyclic diphosphate + CMP [RHEA:23864]
